Proline biosynthesis in Thalassospiraceae bacterium LMO-JJ14

Genome GCA_021555105.2 (Alphaproteobacteria); 4 of 4 orthologous groups present.

- ProB, Glutamate 5-kinase (COG0263; EC 2.7.2.11): L2D14_05805 (WNK00938.1, 371 aa)
- ProA, Gamma-glutamyl phosphate reductase (COG0014; EC 1.2.1.41): L2D14_05810 (WNK00939.1, 422 aa)
- ProC, Pyrroline-5-carboxylate reductase (COG0345; EC 1.5.1.2): L2D14_04950 (WNK00773.1, 271 aa)
- OCDMu, Ornithine cyclodeaminase (COG2423; EC 4.3.1.12): L2D14_03340 (WNK00466.1, 313 aa), L2D14_05780 (WNK00935.1, 313 aa), L2D14_16635 (WNJ99484.1, 318 aa)
